Protein modification > glycosylation > N-linked glycosylation > DPMS dolichol-phosphate-mannose synthase complex > membrane-anchor component DPMS2
Chenopodium quinoa, MapMan bin assignment (PLAZA 5.0)

Identifier: 18.1.1.2.2
Parent bin: Protein modification > glycosylation > N-linked glycosylation > DPMS dolichol-phosphate-mannose synthase complex

Genes assigned to this bin (2):
- LOC110730126 (dolichol-phosphate mannose synthase subunit 2-like)
- LOC110732601 (dolichol-phosphate mannose synthase subunit 2-like)
